Chloroalkane and chloroalkene degradation in unclassified Eisenbergiella (metagenomic species pangenome msp_0085)
Subsystem of Gut microbiome atlas model msp_0085, a genome-scale metabolic model of unclassified Eisenbergiella (metagenomic species pangenome msp_0085). It holds 8 reactions.
The model file names no subsystems; reactions are grouped by the subsystem or pathway that their identifiers have in BiGG, VMH, KEGG or MetaCyc, so a group may be only a fragment of its pathway.

1. 1,2-Dichloroethane halidohydrolase (rxn03596), EC 3.8.1.5
   H2O + Dutch liquid <=> H+ + Cl- + 2-Chloroethanol  (cytosol)

2. trans-1,3-Dichloropropene chlorohydrolase (rxn03668), EC 3.8.1.5
   H2O + trans-1,3-Dichloropropene <=> H+ + Cl- + trans-3-Chloro-2-propene-1-ol  (cytosol)

3. cis-1,3-Dichloropropene chlorohydrolase (rxn03669), EC 3.8.1.5
   H2O + cis-1,3-Dichloropropene <=> H+ + Cl- + cis-3-Chloro-2-propene-1-ol  (cytosol)

4. cis-3-Chloro-2-propene-1-ol:NAD+ oxidoreductase (rxn14089), EC 1.1.1.1
   NAD + cis-3-Chloro-2-propene-1-ol <=> NADH + H+ + cis-3-Chloroallyl aldehyde  (cytosol)

5. rxn06890, EC 1.2.1.3
   H2O + cis-3-Chloroallyl aldehyde => 3 H+ + cis-3-Chloroacrylic acid  (cytosol)

6. trans-3-Chloro-2-propene-1-ol:NAD+ oxidoreductase (rxn14054), EC 1.1.1.1
   NAD + trans-3-Chloro-2-propene-1-ol <=> NADH + H+ + 3-Chloroallyl aldehyde  (cytosol)

7. rxn03552, EC 1.2.1.3
   H2O + 3-Chloroallyl aldehyde => 3 H+ + trans-3-Chloroacrylic acid  (cytosol)

8. Chloroacetaldehyde:NAD+ oxidoreductase (rxn03598), EC 1.2.1.3
   H2O + NAD + 2-Chloroethanal => NADH + 2 H+ + Chloroacetic acid  (cytosol)